L-phenylalanine biosynthesis in Aurantiacibacter zhengii

Class: Amino-acid biosynthesis. Proteins placed by automatic annotation (unreviewed entries).

Sub-pathway: phenylpyruvate from prephenate
Step 1 of 1: prephenate dehydratase (EC 4.2.1.51). Genes: D2V07_12550 (A0A418NQT4)
  prephenate + H(+) = 3-phenylpyruvate + CO2 + H2O [RHEA:21648]
